One CAZy family.
Activities in Family: : [retaining] arabinoxylan-specific endo-β-1,4-xylanase (EC 3.2.1.-); [retaining] β-1,3-glucanase (EC 3.2.1.-); β-1,3-mannanase (EC 3.2.1.-); β-rutinosidase /α-L-rhamnose-(1,6)-β-D-glucosidase (EC 3.2.1.-); Endo-β-1,4-glucanase (xanthanase) (EC 3.2.1.-); Glucomannan-specific endo-β-1,4-glucanase (EC 3.2.1.-); Mannan exo-β-1,4-mannosidase (EC 3.2.1.-); Steryl β-glucosidase (EC 3.2.1.104); Endoglycosylceramidase (EC 3.2.1.123); Chitosanase (EC 3.2.1.132); β-D-galactofuranosidase (EC 3.2.1.146); β-primeverosidase (EC 3.2.1.149); Oligoxyloglucan reducing-end-specific cellobiohydrolase (EC 3.2.1.150); Xyloglucan-specific endo-β-1,4-glucanase / endo-xyloglucanase (EC 3.2.1.151); Endo-β-1,6-galactanase (EC 3.2.1.164); Hesperidin 6-O-α-L-rhamnosyl-β-glucosidase (EC 3.2.1.168); β-glucosidase (EC 3.2.1.21); β-galactosidase (EC 3.2.1.23); β-mannosidase (EC 3.2.1.25); Xylan β-1,4-xylosidase (EC 3.2.1.37); Endo-β-1,3-glucanase / laminarinase (EC 3.2.1.39); Endo-β-1,4-glucanase (EC 3.2.1.4); β-glucosylceramidase (EC 3.2.1.45); β-galactosylceramidase (EC 3.2.1.46); β-N-acetylhexosaminidase (EC 3.2.1.52); α-L-arabinofuranosidase (EC 3.2.1.55); Exo-β-1,3-glucanase (EC 3.2.1.58); Endo-β-1,3(4)-glucanase / lichenase-laminarinase (EC 3.2.1.6); Lichenase / endo-β-1,3-1,4-glucanase (EC 3.2.1.73); Exo-β-1,4-glucanase / cellodextrinase (EC 3.2.1.74); Endo-β-1,6-glucanase (EC 3.2.1.75); Endo-β-1,4-mannanase (EC 3.2.1.78); Endo-β-1,4-xylanase (EC 3.2.1.8); Cellobiohydrolase (EC 3.2.1.91);
Activities in Sub Family: No known activity in this subfamily.
Mechanism: Retaining e
Clan: GH-A
3D Structure Status: ( β / α ) 8 barrel
Catalytic Nucleophile/Base: Glu (experimental)
Catalytic Proton Donor: Glu (experimental)

This is Glycoside Hydrolase family GH5_42.